# Butanoate metabolism - Leclercia pneumoniae
KEGG pathway lpnu00650
Organism: Leclercia pneumoniae (Prokaryotes > Bacteria > Enterobacteria > Leclercia)
The steps and any description are KEGG's general ones. This genome's genes are matched to them by orthology.
Class: Metabolism > Carbohydrate metabolism

GABA (gamma-Aminobutyrate) shunt (module M00027, partly present):
Step 1: L-Glutamate => 4-Aminobutanoate. Reaction R00261. No gene is listed for this step.
Step 2: 4-Aminobutanoate <=> Succinate semialdehyde. 4-Aminobutanoate + 2-Oxoglutarate <=> Succinate semialdehyde + L-Glutamate (R01648, EC 2.6.1.19). Catalysed by 4-aminobutyrate aminotransferase: KQ929_00890.
Step 3: Succinate semialdehyde => Succinate. Succinate semialdehyde + NAD+ + H2O <=> Succinate + NADH + H+ (R00713, EC 1.2.1.16, 1.2.1.24). Catalysed by succinate-semialdehyde dehydrogenase / glutarate-semialdehyde dehydrogenase: KQ929_01865, KQ929_17950; succinate-semialdehyde dehydrogenase: sad (KQ929_09670). Alternatively: Succinate semialdehyde + NADP+ + H2O <=> Succinate + NADPH + H+ (R00714, EC 1.2.1.16, 1.2.1.79). Catalysed by succinate-semialdehyde dehydrogenase / glutarate-semialdehyde dehydrogenase: KQ929_01865, KQ929_17950; succinate-semialdehyde dehydrogenase: sad.

Further reactions:
Acetyl-CoA <=> Acetoacetyl-CoA. 2 Acetyl-CoA <=> CoA + Acetoacetyl-CoA (R00238, EC 2.3.1.9). Catalysed by acetyl-CoA C-acetyltransferase: KQ929_03595.
Succinate <=> Fumarate. Quinone + Succinate <=> Hydroquinone + Fumarate (R02164, EC 1.3.5.1). Catalysed by succinate dehydrogenase flavoprotein subunit: sdhA (KQ929_14630); succinate dehydrogenase iron-sulfur subunit: sdhB (KQ929_14625); succinate dehydrogenase cytochrome b subunit: sdhC (KQ929_14640); succinate dehydrogenase membrane anchor subunit: sdhD (KQ929_14635); succinate dehydrogenase flavoprotein subunit: frdA (KQ929_18720); succinate dehydrogenase iron-sulfur subunit: KQ929_18725; succinate dehydrogenase subunit C: frdC (KQ929_18730); succinate dehydrogenase subunit D: frdD (KQ929_18735).
Pyruvate => Acetyl-CoA. Acetyl-CoA + Formate <=> CoA + Pyruvate (R00212, EC 2.3.1.54). Catalysed by formate C-acetyltransferase: pflB (KQ929_13545).
Pyruvate => (S)-2-Acetolactate. (S)-2-Acetolactate + CO2 <=> 2 Pyruvate (R00226, EC 2.2.1.6). Catalysed by acetolactate synthase I/II/III large subunit: KQ929_00060, KQ929_03320, ilvI (KQ929_17245), ilvB (KQ929_20375); acetolactate synthase I/III small subunit: ilvN (KQ929_17240), ilvN (KQ929_20370); acetolactate synthase II small subunit: ilvM (KQ929_00065).
Pyruvate => Acetyl-CoA. 2 Reduced ferredoxin + Acetyl-CoA + CO2 + 2 H+ <=> 2 Oxidized ferredoxin + Pyruvate + CoA (R01196, EC 1.2.7.1). Catalysed by pyruvate-ferredoxin/flavodoxin oxidoreductase: nifJ (KQ929_09140).
Butanal => Butanoyl-CoA. Butanal + CoA + NAD+ <=> Butanoyl-CoA + NADH + H+ (R01172, EC 1.2.1.10). Catalysed by acetaldehyde dehydrogenase / alcohol dehydrogenase: adhE (KQ929_08665).
Crotonoyl-CoA <=> (S)-3-Hydroxybutanoyl-CoA. (S)-3-Hydroxybutanoyl-CoA <=> Crotonoyl-CoA + H2O (R03026, EC 4.2.1.17). Catalysed by enoyl-CoA hydratase: KQ929_09225; 3-hydroxyacyl-CoA dehydrogenase / enoyl-CoA hydratase / 3-hydroxybutyryl-CoA epimerase: fadJ (KQ929_05765); 3-hydroxyacyl-CoA dehydrogenase / enoyl-CoA hydratase / 3-hydroxybutyryl-CoA epimerase / enoyl-CoA isomerase: fadB (KQ929_00465).
(S)-3-Hydroxybutanoyl-CoA <=> Acetoacetyl-CoA. (S)-3-Hydroxybutanoyl-CoA + NAD+ <=> Acetoacetyl-CoA + NADH + H+ (R01975, EC 1.1.1.35). Catalysed by 3-hydroxyacyl-CoA dehydrogenase / enoyl-CoA hydratase / 3-hydroxybutyryl-CoA epimerase: fadJ; 3-hydroxyacyl-CoA dehydrogenase / enoyl-CoA hydratase / 3-hydroxybutyryl-CoA epimerase / enoyl-CoA isomerase: fadB.
(S)-3-Hydroxybutanoyl-CoA <=> Acetoacetyl-CoA. (S)-3-Hydroxybutanoyl-CoA + NADP+ <=> Acetoacetyl-CoA + NADPH + H+ (R01976, EC 1.1.1.157). Catalysed by 3-hydroxybutyryl-CoA dehydrogenase: paaC (KQ929_09235).
(S)-3-Hydroxybutanoyl-CoA <=> (R)-3-Hydroxybutanoyl-CoA (R03276, EC 5.1.2.3). Catalysed by 3-hydroxyacyl-CoA dehydrogenase / enoyl-CoA hydratase / 3-hydroxybutyryl-CoA epimerase: fadJ; 3-hydroxyacyl-CoA dehydrogenase / enoyl-CoA hydratase / 3-hydroxybutyryl-CoA epimerase / enoyl-CoA isomerase: fadB.
4-Hydroxybutanoic acid <=> Succinate semialdehyde. 4-Hydroxybutanoic acid + NAD+ <=> Succinate semialdehyde + NADH + H+ (R01644, EC 1.1.1.61). Catalysed by 4-hydroxybutyrate dehydrogenase / sulfolactaldehyde 3-reductase: yihU (KQ929_20900).

Compounds on the reference map, across all species:
Pyruvate; Acetyl-CoA; L-Glutamate; 2-Oxoglutarate; Succinate; Succinyl-CoA; Fumarate; Methanol; Butanoyl-CoA; Acetoacetate; Acetone; Succinate semialdehyde; Butanoic acid; Acetoacetyl-CoA; 4-Aminobutanoate; (S)-3-Hydroxy-3-methylglutaryl-CoA; (R)-Malate; Diacetyl; (R)-Acetoin; Crotonoyl-CoA; 4-Hydroxybutanoic acid; (R)-3-Hydroxybutanoate; (S)-3-Hydroxybutanoyl-CoA; Maleic acid; Butanal; (S)-Acetoin; Propan-2-ol; Vinylacetyl-CoA; Glutaconyl-1-CoA; Butanoylphosphate; 2-Hydroxyglutarate; (R,R)-Butane-2,3-diol; (S,S)-Butane-2,3-diol; 2-Hydroxyglutaryl-CoA; (R)-3-Hydroxybutanoyl-CoA; (R)-3-((R)-3-Hydroxybutanoyloxy)butanoate; (S)-2-Acetolactate; 1-Butanol; Poly-beta-hydroxybutyrate; 3-Butynoate; 3-Butyn-1-al; 3-Butyn-1-ol; 4-Hydroxybutyryl-CoA; Methyl acetate; meso-2,3-Butanediol; Propane; Butane

Related pathways:
Glycolysis / Gluconeogenesis; Citrate cycle (TCA cycle); Alanine, aspartate and glutamate metabolism; Arginine and proline metabolism; Pyruvate metabolism; Vitamin B6 metabolism
